Organism: Woeseia oceani. Proteins placed by automatic annotation (unreviewed entries).

Sub-pathway: L-ectoine from L-aspartate 4-semialdehyde
Step 1 of 3: diaminobutyrate--2-oxoglutarate transaminase (EC 2.6.1.76). Genes: BA177_02635 (A0A193LCJ7)
  L-2,4-diaminobutanoate + 2-oxoglutarate = L-aspartate 4-semialdehyde + L-glutamate [RHEA:11160]
Step 2 of 3: diaminobutyrate acetyltransferase (EC 2.3.1.178). Genes: ectA (BA177_02630, A0A193LKI3)
  L-2,4-diaminobutanoate + acetyl-CoA = (2S)-4-acetamido-2-aminobutanoate + CoA + H(+) [RHEA:16901]
Step 3 of 3: ectoine synthase (EC 4.2.1.108). Genes: ectC (BA177_02640, A0A193LCU0)
  (2S)-4-acetamido-2-aminobutanoate = L-ectoine + H2O [RHEA:17281]

Pathway: ectoine biosynthesis (amine and polyamine biosynthesis) in Woeseia oceani.
